Organism: Chlamydia abortus S26/3. Proteins placed by automatic annotation (unreviewed entries).

Member: apolipoprotein N-acyltransferase (EC 2.3.1.269). Genes: lnt (CAB087, Q5L726)
  N-terminal S-1,2-diacyl-sn-glyceryl-L-cysteinyl-[lipoprotein] + a glycerophospholipid = N-acyl-S-1,2-diacyl-sn-glyceryl-L-cysteinyl-[lipoprotein] + a 2-acyl-sn-glycero-3-phospholipid + H(+) [RHEA:48228]

Pathway: lipoprotein biosynthesis (N-acyl transfer) (protein modification) in Chlamydia abortus S26/3.
